Oxidoreductases: acting on CH or CH2 groups (EC 1.17) in the metabolic network rhea_BIFLO of Bifidobacterium longum (strain NCC 2705)

- 4-hydroxy-tetrahydrodipicolinate reductase: (2S,4S)-4-hydroxy-2,3,4,5-tetrahydrodipicolinate + NADH + H(+) <=> NAD(+) + (S)-2,3,4,5-tetrahydrodipicolinate + H2O [generic compartment 1]. Genes: BL1194. EC 1.17.1.8
- 4-hydroxy-tetrahydrodipicolinate reductase: (2S,4S)-4-hydroxy-2,3,4,5-tetrahydrodipicolinate + NADPH + H(+) <=> NADP(+) + (S)-2,3,4,5-tetrahydrodipicolinate + H2O [generic compartment 1]. Genes: BL1194. EC 1.17.1.8
- 4-hydroxy-3-methylbut-2-enyl diphosphate reductase: 2 oxidized [2Fe-2S]-[ferredoxin] + isopentenyl diphosphate + H2O <=> 2 reduced [2Fe-2S]-[ferredoxin] + (2E)-4-hydroxy-3-methylbut-2-enyl diphosphate [generic compartment 1]. Genes: BL1361. EC 1.17.7.4
- 4-hydroxy-3-methylbut-2-enyl diphosphate reductase: 2 oxidized [2Fe-2S]-[ferredoxin] + dimethylallyl diphosphate + H2O <=> 2 reduced [2Fe-2S]-[ferredoxin] + (2E)-4-hydroxy-3-methylbut-2-enyl diphosphate [generic compartment 1]. Genes: BL1361. EC 1.17.7.4
- (E)-4-hydroxy-3-methylbut-2-enyl-diphosphate synthase (flavodoxin): reduced [flavodoxin] + 2-C-methyl-D-erythritol 2,4-cyclic diphosphate <=> oxidized [flavodoxin] + (2E)-4-hydroxy-3-methylbut-2-enyl diphosphate + H2O [generic compartment 1]. Genes: BL0098. EC 1.17.7.3
